A KEGG organism pathway
Organism: Pseudomonas danubii JDS02PS016
Genes are placed on KEGG's reference pathway by orthology. The organism may not use every step.
Only part of this genome's gene assignments is listed here.

[Reaction sequence 1 (genes listed for only part of it)]
1) L-Aspartate => 4-Phospho-L-aspartate. Reaction R00480.
2) 4-Phospho-L-aspartate => L-Aspartate 4-semialdehyde. L-Aspartate 4-semialdehyde + Orthophosphate + NADP+ <=> 4-Phospho-L-aspartate + NADPH + H+ (R02291, EC 1.2.1.11). Catalysed by aspartate-semialdehyde dehydrogenase: asd (PFZ56_15935).
3) L-Aspartate 4-semialdehyde <=> L-Homoserine. Reaction R01773 or R01775.
4) L-Homoserine => O-Phospho-L-homoserine. ATP + L-Homoserine <=> ADP + O-Phospho-L-homoserine (R01771, EC 2.7.1.39). Catalysed by phosphoserine / homoserine phosphotransferase: thrH (PFZ56_15060).
5) O-Phospho-L-homoserine => L-Threonine. O-Phospho-L-homoserine + H2O <=> L-Threonine + Orthophosphate (R01466, EC 4.2.3.1). Catalysed by threonine synthase: thrC (PFZ56_11305).

[Reaction sequence 2 (genes listed for only part of it)]
1) 3-Phospho-D-glycerate <=> 3-Phosphonooxypyruvate. Reaction R01513.
2) 3-Phosphonooxypyruvate <=> O-Phospho-L-serine. O-Phospho-L-serine + 2-Oxoglutarate <=> 3-Phosphonooxypyruvate + L-Glutamate (R04173, EC 2.6.1.52). Catalysed by phosphoserine aminotransferase: serC (PFZ56_26775).
3) O-Phospho-L-serine => L-Serine. O-Phospho-L-serine + H2O <=> L-Serine + Orthophosphate (R00582, EC 3.1.3.3). Catalysed by phosphoserine phosphatase: serB (PFZ56_08580); phosphoserine / homoserine phosphotransferase: thrH.

[Reaction sequence 3 (genes listed for only part of it)]
1) Glycine + Lipoylprotein => [Protein]-S8-aminomethyldihydrolipoyllysine + CO2. Reaction R03425.
2) [Protein]-S8-aminomethyldihydrolipoyllysine + Tetrahydrofolate <=> Dihydrolipoylprotein + 5,10-Methylenetetrahydrofolate + Ammonia (R04125, EC 2.1.2.10). Catalysed by glycine cleavage system T protein (aminomethyltransferase): gcvT (PFZ56_04230), gcvT (PFZ56_28395).
3) Dihydrolipoylprotein => Lipoylprotein. Dihydrolipoylprotein + NAD+ <=> Lipoylprotein + NADH + H+ (R03815, EC 1.8.1.4). Catalysed by dihydrolipoyl dehydrogenase: lpdA (PFZ56_07200), lpdA (PFZ56_14385), lpdA (PFZ56_18420).
4) From the substrate of step 2: Glycine + Tetrahydrofolate => Ammonia + 5,10-Methylenetetrahydrofolate. Glycine + Tetrahydrofolate + NAD+ <=> 5,10-Methylenetetrahydrofolate + Ammonia + CO2 + NADH + H+ (R01221, EC 1.4.1.27). Catalysed by dihydrolipoyl dehydrogenase: lpdA; glycine cleavage system T protein (aminomethyltransferase): gcvT.

[Further reactions]
  N,N-Dimethylglycine => Sarcosine. N,N-Dimethylglycine + 2 Oxidized ferredoxin + H2O <=> Sarcosine + Formaldehyde + 2 Reduced ferredoxin + 2 H+ (R13028, EC 1.5.7.3). Catalysed by N,N-dimethylglycine/sarcosine dehydrogenase: dgcA (PFZ56_03135).
  Sarcosine => Glycine. Sarcosine + H2O + Oxygen <=> Glycine + Formaldehyde + Hydrogen peroxide (R00610, EC 1.5.3.1). Catalysed by sarcosine oxidase: solA (PFZ56_17300); sarcosine oxidase, subunit gamma: soxG (PFZ56_03050).
  Sarcosine => Glycine. Sarcosine + Tetrahydrofolate + Oxygen <=> Glycine + 5,10-Methylenetetrahydrofolate + Hydrogen peroxide (R12967, EC 1.5.3.24). Catalysed by sarcosine oxidase, subunit gamma: soxG.
  Sarcosine => Glycine. Sarcosine + 2 Oxidized ferredoxin + H2O <=> Glycine + Formaldehyde + 2 Reduced ferredoxin + 2 H+ (R13029, EC 1.5.7.3). Catalysed by N,N-dimethylglycine/sarcosine dehydrogenase: dgcA.
  L-Serine => Pyruvate. L-Serine <=> Pyruvate + Ammonia (R00220, EC 4.3.1.19). Catalysed by threonine dehydratase: ilvA (PFZ56_03950).
  Choline => Betaine aldehyde. Choline + Acceptor <=> Betaine aldehyde + Reduced acceptor (R01025, EC 1.1.99.1). Catalysed by choline dehydrogenase: betA (PFZ56_03280).
  L-Threonine => 2-Oxobutanoate. L-Threonine <=> 2-Oxobutanoate + Ammonia (R00996, EC 4.3.1.19). Catalysed by threonine dehydratase: ilvA.
  L-Serine => Phosphatidylserine. CDP-diacylglycerol + L-Serine <=> CMP + Phosphatidylserine (R01800, EC 2.7.8.8). Catalysed by CDP-diacylglycerol---serine O-phosphatidyltransferase: pssA (PFZ56_19690).
  D-Glycerate <=> Hydroxypyruvate. D-Glycerate + NAD+ <=> Hydroxypyruvate + NADH + H+ (R01388, EC 1.1.1.81). Catalysed by glyoxylate/hydroxypyruvate/2-ketogluconate reductase: PFZ56_10800.
  D-Glycerate <=> Hydroxypyruvate. D-Glycerate + NADP+ <=> Hydroxypyruvate + NADPH + H+ (R01392, EC 1.1.1.79, 1.1.1.81). Catalysed by glyoxylate/hydroxypyruvate/2-ketogluconate reductase: PFZ56_10800.

Name of this pathway: Glycine, serine and threonine metabolism - Pseudomonas danubii JDS02PS016
KEGG pathway pdan00260
Class: Metabolism > Amino acid metabolism
